MapMan bin: Multi-process regulation > phosphatidylinositol and inositol phosphate system > degradation > phosphatidylinositol phospholipase C (PI-PLC)
Species: Cucumis sativus L.
Database: MapMan bin assignment (PLAZA 5.0)
Identifier: 27.5.2.8
Parent bin: Multi-process regulation > phosphatidylinositol and inositol phosphate system > degradation

Genes assigned to this bin (4):
CsaV3_5G010130, CsaV3_1G036200, CsaV3_6G001840, CsaV3_1G036210
